UMP biosynthesis via salvage pathway in Myotis brandtii

Class: Pyrimidine metabolism. Proteins placed by automatic annotation (unreviewed entries).

Sub-pathway: UMP from uridine
Step 1 of 1: uridine/cytidine kinase (EC 2.7.1.48). Genes: D623_10024349 (S7NH30), D623_10010159 (S7NJN0)
  uridine + ATP = UMP + ADP + H(+) [RHEA:16825]
  cytidine + ATP = CMP + ADP + H(+) [RHEA:24674]
Step 1 of 1: uridine/cytidine kinase (EC 2.7.1.48). Genes: D623_10023438 (S7NRD3), D623_10016642 (S7Q0F2)
  cytidine + ATP = CMP + ADP + H(+) [RHEA:24674]
  uridine + ATP = UMP + ADP + H(+) [RHEA:16825]
